Organism: Quercus lobata
Source: MapMan bin assignment (PLAZA 5.0)

Genes assigned to this bin (2):
- LOC115975534 (5-formyltetrahydrofolate cyclo-ligase-like protein COG0212)
- LOC115977876 (5-formyltetrahydrofolate cyclo-ligase-like protein COG0212)

MapMan bin: Coenzyme metabolism > tetrahydrofolate metabolism > tetrahydrofolate (THF) interconversions > 5,10-methenyl-THF synthetase
Identifier: 7.5.7.3
Parent bin: Coenzyme metabolism > tetrahydrofolate metabolism > tetrahydrofolate (THF) interconversions
